# Protein homeostasis > ubiquitin-proteasome system > membrane-associated protein degradation > ER-associated protein degradation (ERAD) > substrate extraction > substrate-to-CDC48 bridging factor (PUX1)

Organism: Eucalyptus grandis
Source: MapMan bin assignment (PLAZA 5.0)

Genes assigned to this bin (2):
- LOC104419172 (plant UBX domain-containing protein 1)
- Eucgr.L03061

Identifier: 19.2.4.2.2.1
Parent bin: Protein homeostasis > ubiquitin-proteasome system > membrane-associated protein degradation > ER-associated protein degradation (ERAD) > substrate extraction
